Fructose and mannose metabolism in Paenibacillus assamensis DSM 18201
Subsystem of EMBL GEMs Paenibacillus assamensis DSM 18201, a genome-scale metabolic model of Paenibacillus assamensis DSM 18201. It holds 3 reactions and 3 genes.
The model file names no subsystems; reactions are grouped by the subsystem or pathway that their identifiers have in BiGG, VMH, KEGG or MetaCyc, so a group may be only a fragment of its pathway.

reaction | equation | compartment | EC | gene rule | PMID
D Fructose 1 phosphate D glyceraldehyde 3 phosphate lyase | D-Fructose 1-phosphate ⇌ Dihydroxyacetone phosphate + D-Glyceraldehyde | cytosol | 4.1.2.13 | WP_028594969.1 | -
Mannose 1 phosphate guanylyltransferase | GTP + H+ + D-Mannose 1-phosphate → GDP-D-mannose + Diphosphate | cytosol | 2.7.7.13 | WP_028593056.1 | -
D sorbitol dehydrogenase  D fructose producing | Nicotinamide adenine dinucleotide + D-Sorbitol → D-Fructose + H+ + Nicotinamide adenine dinucleotide - reduced | cytosol | 1.1.1.15 | WP_036605527.1 | -